Viral life cycle - HIV-1 - Halorubrum ezzemoulense
KEGG pathway hezz03250
Organism: Halorubrum ezzemoulense (Prokaryotes > Archaea > Methanobacteriota > Halorubrum)
Derived from the reference map by orthology, which does not show that the pathway is active here.
Class: Genetic Information Processing > Information processing in viruses

[Genes]
EO776_09005: peptidylprolyl isomerase [K03767; EC 5.2.1.8]
EO776_13040: DNA-directed RNA polymerase, subunit E'' [K15171]
EO776_04925: transcription elongation factor Spt5 [K15172]
